Organism: Oryza nivara

Inferred computationally, by protein orthology, from the curated rice pathway; names of forms and residue numbers follow that pathway's proteins.

Steps (the source gives no order; links and order are inferred where one step's product is used by another):

Step 1: expression of ICE1 homolog
Outputs: ONIVA01G48650
Location: nucleoplasm
Next: step 4, step 2

Step 2: ubiquitinylation of ICE1 mediated by HOS1 homolog
Inputs: ONIVA01G48650
Outputs: ONIVA01G48650
Location: nucleoplasm
Catalysed by: ONIVA01G07600, ubiquitin protein ligase activity
Next: step 4

Step 3: expression of ZAT12 homolog
Outputs: ONIVA01G41600
Location: nucleoplasm
Next: step 4

Step 4: expression of CBF1 homolog
Outputs: CBF1 homolog
Location: nucleoplasm
Activators (+): ONIVA01G48650
Inhibitors (-): ONIVA01G41600
Where:
  CBF1 homolog = any of ONIVA06G01850, CBF1 homolog (ONIVA04G20840), DREB1G (ONIVA02G30790)
Next: step 7, step 5

Step 5: expression of RAP2-1 homolog
Outputs: ONIVA06G05630
Location: nucleoplasm
Activators (+): CBF1 homolog

Step 6: expression of LOS2 homolog
Outputs: LOS2 homolog
Location: nucleoplasm
Where:
  LOS2 homolog = any of LOS2 homolog (ONIVA03G23970), ONIVA06G02820
Next: step 7

Step 7: expression of ZAT10 homolog
Outputs: ONIVA12G15590
Location: nucleoplasm
Inhibitors (-): CBF1 homolog | LOS2 homolog

Step 8: expression of CTB1
Outputs: ONIVA04G24580
Location: nucleoplasm

Step 9: expression of HVA1 homolog
Outputs: HVA1 homolog (ONIVA05G25500)
Location: vacuolar lumen

Step 10: expression of FR6
Outputs: ONIVA10G16470
Location: nucleoplasm

Participating genes (13): ONIVA01G07600, ONIVA01G41600, ONIVA01G48650, ONIVA02G30790, ONIVA03G23970, ONIVA04G20840, ONIVA04G24580, ONIVA05G25500, ONIVA06G01850, ONIVA06G02820, ONIVA06G05630, ONIVA10G16470, ONIVA12G15590

Name of the pathway: Response to cold temperature
Plant Reactome R-ONI-8879007; GO: response to cold (GO:0009409)

Part of: Responses to stimuli: abiotic stimuli and stresses